One subsystem of EMBL GEMs Corallococcus coralloides DSM 2259, a genome-scale metabolic model of Corallococcus coralloides DSM 2259: 14 reactions and 21 genes.
The model file names no subsystems; reactions are grouped by the subsystem or pathway that their identifiers have in BiGG, VMH, KEGG or MetaCyc, so a group may be only a fragment of its pathway.

- ATP [cytosol] + H2O [cytosol] + Calcium [extracellular space] -> ADP [cytosol] + Calcium [cytosol] + H+ [cytosol] + Phosphate [cytosol]. Calcium transport via ABC system (EC 3.6.3.8), encoded by WP_014395986.1.
- Formate [cytosol] + 3 H+ [cytosol] + Ubiquinone-8 [cytosol] -> CO2 [cytosol] + Ubiquinol-8 [cytosol] + 2 H+ [extracellular space]. Formate dehydrogenase (quinone-8: 2 protons) (EC 1.2.2.1), encoded by WP_014393579.1.
- Ubiquinone-8 [cytosol] + D-Glucose [periplasm] + H2O [periplasm] -> Ubiquinol-8 [cytosol] + D-Gluconate [periplasm] + H+ [periplasm]. Glucose dehydrogenase (ubiquinone-8 as acceptor) (periplasm), encoded by WP_014394678.1 or WP_014394947.1.
- H+ + Menaquinone 8 + NADH -> Menaquinol 8 + NAD+ in the cytosol. NADH dehydrogenase (menaquinone-8 & 0 protons), encoded by WP_014393425.1 or WP_014394195.1.
- H+ + NADH + Ubiquinone-8 -> NAD+ + Ubiquinol-8 in the cytosol. NADH dehydrogenase (ubiquinone-8 ), encoded by WP_014393425.1 or WP_014394195.1.
- H+ + NADPH + Ubiquinone-8 -> NADP+ + Ubiquinol-8 in the cytosol. NADPH Quinone Reductase (Ubiquinone-8), encoded by WP_014394238.1.
- NAD+ + NADPH -> NADH + NADP+ in the cytosol. NAD transhydrogenase (EC 1.6.1.3), encoded by WP_014398448.1 or WP_043322140.1.
- H2O + Pyruvate + Ubiquinone-8 -> Acetate + CO2 + Ubiquinol-8 in the cytosol. Pyruvate oxidase, encoded by WP_014393656.1 or WP_014400770.1.
- H+ + NADPH + Ubiquinone -> NADP+ + Ubiquinol in the cytosol. QRr, encoded by WP_014396281.1.
- FADH2 + Ubiquinone-8 -> FAD + Ubiquinol-8 in the cytosol. Succinate dehyrdogenase, encoded by WP_014393864.1 and WP_014397305.1 and WP_014397306.1.
- H+ + NADPH + Oxidized thioredoxin -> NADP+ + Reduced thioredoxin in the cytosol. Thioredoxin reductase (NADPH) (EC 1.8.1.9), encoded by WP_014394821.1 or WP_014395814.1 or WP_014397404.1 or WP_014399042.1 or WP_014400209.1 or (WP_014394821.1 and WP_014398183.1) or (WP_014394821.1 and WP_014400209.1).
- Ubiquinol-8 [cytosol] + Trithionate [extracellular space] -> 4 H+ [cytosol] + Ubiquinone-8 [cytosol] + Sulfite [extracellular space] + Thiosulfate [extracellular space]. Trithionate Reductase, no gene assigned.
- 2-Demethylmenaquinone 8 + H+ + NADH -> 2-Demethylmenaquinol 8 + NAD+ in the cytosol. NADH dehydrogenase (demethylmenaquinone-8 & 0 protons), encoded by WP_014393425.1 or WP_014394195.1.
- 2-Demethylmenaquinol 8 [cytosol] + 2 H+ [periplasm] + Thiosulfate [periplasm] -> 2-Demethylmenaquinone 8 [cytosol] + 2 H+ [cytosol] + Hydrogen sulfide [periplasm] + Sulfite [periplasm]. Thiosulfate Dehydrogenase Demethylmenaquinol 8  periplasm, no gene assigned.

Subsystem: Oxidative Phosphorylation